Organism: Chloebia gouldiae. Proteins placed by automatic annotation (unreviewed entries).

Member: carnitine O-palmitoyltransferase (EC 2.3.1.21). Genes: DV515_00002382 (A0A3L8SX17)
  (R)-carnitine + hexadecanoyl-CoA = O-hexadecanoyl-(R)-carnitine + CoA [RHEA:12661]
Member: carnitine O-palmitoyltransferase (EC 2.3.1.21); carnitine O-octanoyltransferase (EC 2.3.1.137). Genes: DV515_00004722 (A0A3L8SP78)
  (R)-carnitine + hexadecanoyl-CoA = O-hexadecanoyl-(R)-carnitine + CoA [RHEA:12661]
  octanoyl-CoA + (R)-carnitine = O-octanoyl-(R)-carnitine + CoA [RHEA:17177]
  4,8-dimethylnonanoyl-CoA + (R)-carnitine = O-4,8-dimethylnonanoyl-(R)-carnitine + CoA [RHEA:44860]
  dodecanoyl-CoA + (R)-carnitine = O-dodecanoyl-R-carnitine + CoA [RHEA:40279]
  (R)-carnitine + (9Z)-octadecenoyl-CoA = O-(9Z)-octadecenoyl-(R)-carnitine + CoA [RHEA:44856]
  tetradecanoyl-CoA + (R)-carnitine = O-tetradecanoyl-(R)-carnitine + CoA [RHEA:44832]
  decanoyl-CoA + (R)-carnitine = O-decanoyl-(R)-carnitine + CoA [RHEA:44828]
  (R)-carnitine + octadecanoyl-CoA = O-octadecanoyl-(R)-carnitine + CoA [RHEA:44840]
  eicosanoyl-CoA + (R)-carnitine = O-eicosanoyl-(R)-carnitine + CoA [RHEA:44844]
  (9Z)-tetradecenoyl-CoA + (R)-carnitine = O-(9Z)-tetradecenoyl-(R)-carnitine + CoA [RHEA:44848]
  (5Z)-tetradecenoyl-CoA + (R)-carnitine = O-(5Z)-tetradecenoyl-(R)-carnitine + CoA [RHEA:44852]
Member: carnitine O-octanoyltransferase (EC 2.3.1.137). Genes: DV515_00001492 (A0A3L8SYP3)
  octanoyl-CoA + (R)-carnitine = O-octanoyl-(R)-carnitine + CoA [RHEA:17177]
  4,8-dimethylnonanoyl-CoA + (R)-carnitine = O-4,8-dimethylnonanoyl-(R)-carnitine + CoA [RHEA:44860]

Pathway: fatty acid beta-oxidation (lipid metabolism) in Chloebia gouldiae.
